EMBL GEMs Saccharophagus degradans 2 40: Methionine Metabolism
Organism: Saccharophagus degradans 2 40
11 reactions and 12 genes.
The model file names no subsystems; reactions are grouped by the subsystem or pathway that their identifiers have in BiGG, VMH, KEGG or MetaCyc, so a group may be only a fragment of its pathway.

1. Adenosylhomocysteinase, EC 3.3.1.1
   S-Adenosyl-L-homocysteine + H2O <=> Adenosine + L-Homocysteine  (cytosol)
   Genes: WP_041324095.1

2. Methionine synthase, EC 2.1.1.13
   5-Methyltetrahydrofolate + L-Homocysteine => H+ + L-Methionine + 5,6,7,8-Tetrahydrofolate  (cytosol)
   Genes: WP_011467121.1 or WP_011468488.1

3. Methionine adenosyltransferase, EC 2.5.1.6
   ATP + H2O + L-Methionine => S-Adenosyl-L-methionine + Phosphate + Diphosphate  (cytosol)
   Genes: WP_011466955.1

4. Methionine g lyase, EC 4.4.1.11
   H2O + L-Methionine => 2-Oxobutanoate + Ammonium + Methanethiol  (cytosol)
   Genes: WP_011468549.1

5. Methionine oxidation (spontaneous)
   Hydrogen peroxide + L-Methionine => H2O + L-Methionine Sulfoxide  (cytosol)
   Genes: none (spontaneous)

6. L-methionine-S-oxide reductase, EC 1.8.4.14
   L-Methionine Sulfoxide + Reduced thioredoxin => H2O + L-Methionine + Oxidized thioredoxin  (cytosol)
   Genes: (WP_011467813.1 and WP_011468340.1) or (WP_011468048.1 and WP_011468340.1) or (WP_011468340.1 and WP_011470125.1)

7. Methionine oxidation 2 (spontaneous)
   Hydrogen peroxide + L-Methionine => H2O + L-methionine-R-sulfoxide  (cytosol)
   Genes: none (spontaneous)

8. L-methionine-R-sulfoxide reductase, EC 1.8.4.14
   L-methionine-R-sulfoxide + Reduced thioredoxin => H2O + L-Methionine + Oxidized thioredoxin  (cytosol)
   Genes: WP_011467647.1 or (WP_011467647.1 and WP_011467813.1) or (WP_011467647.1 and WP_011468048.1) or (WP_011467647.1 and WP_011470125.1)

9. METS, EC 2.1.1.13
   5-Methyltetrahydrofolate + L-Homocysteine => L-Methionine + 5,6,7,8-Tetrahydrofolate  (cytosol)
   Genes: WP_011467121.1 or WP_011468488.1

10. Homoserine O trans acetylase, EC 2.3.1.31
   Acetyl-CoA + L-Homoserine <=> CoA + O Acetyl L homoserine  (cytosol)
   Genes: WP_011470114.1 and WP_011470115.1

11. O acetylhomoserine  thiol  lyase, EC 2.5.1.49
   Hydrogen sulfide + O Acetyl L homoserine => Acetate + H+ + L-Homocysteine  (cytosol)